One subsystem of EMBL GEMs Nocardiopsis halotolerans DSM 44410, a genome-scale metabolic model of Nocardiopsis halotolerans DSM 44410: 19 reactions and 24 genes.
The model file names no subsystems; reactions are grouped by the subsystem or pathway that their identifiers have in BiGG, VMH, KEGG or MetaCyc, so a group may be only a fragment of its pathway.

reaction | equation | compartment | EC | gene rule | PMID
3-deoxy-D-arabino-heptulosonate 7-phosphate synthetase | D-Erythrose 4-phosphate + H2O + Phosphoenolpyruvate => 2-Dehydro-3-deoxy-D-arabino-heptonate 7-phosphate + Phosphate | cytosol | 2.5.1.54 | WP_017570082.1 or WP_017573841.1 | -
3-dehydroquinate synthase | 2-Dehydro-3-deoxy-D-arabino-heptonate 7-phosphate => 3-Dehydroquinate + Phosphate | cytosol | 4.2.3.4 | WP_017572527.1 or WP_017572730.1 | -
3-dehydroquinate dehydratase, irreversible | 3-Dehydroquinate => 3-Dehydroshikimate + H2O | cytosol | 4.2.1.10 | WP_017569582.1 | -
Shikimate dehydrogenase | 3-Dehydroshikimate + H+ + NADPH <=> NADP+ + Shikimate | cytosol | 1.1.1.282 | WP_017572499.1 or WP_017573443.1 | -
Shikimate kinase | ATP + Shikimate => ADP + H+ + Shikimate 5-phosphate | cytosol | 2.7.1.71 | WP_017572731.1 | -
3-phosphoshikimate 1-carboxyvinyltransferase | Phosphoenolpyruvate + Shikimate 5-phosphate <=> 5-O-(1-Carboxyvinyl)-3-phosphoshikimate + Phosphate | cytosol | 2.5.1.19 | WP_017570925.1 or WP_017572757.1 | -
Chorismate synthase | 5-O-(1-Carboxyvinyl)-3-phosphoshikimate => Chorismate + Phosphate | cytosol | 4.2.3.5 | WP_017572732.1 | -
Anthranilate synthase | Chorismate + L-Glutamine => Anthranilate + L-Glutamate + H+ + Pyruvate | cytosol | 4.1.3.27 | WP_017568949.1 and WP_083922229.1 | -
Anthranilate phosphoribosyltransferase | Anthranilate + 5-Phospho-alpha-D-ribose 1-diphosphate => Diphosphate + N-(5-Phospho-D-ribosyl)anthranilate | cytosol | 2.4.2.18 | WP_017573857.1 | -
Phosphoribosylanthranilate isomerase (irreversible) | N-(5-Phospho-D-ribosyl)anthranilate => 1-(2-Carboxyphenylamino)-1-deoxy-D-ribulose 5-phosphate | cytosol | 5.3.1.24 | WP_017573569.1 | -
Indole-3-glycerol-phosphate synthase | 1-(2-Carboxyphenylamino)-1-deoxy-D-ribulose 5-phosphate + H+ => C'-(3-Indolyl)-glycerol 3-phosphate + CO2 + H2O | cytosol | 4.1.1.48 | WP_017573556.1 | -
Tryptophan synthase (indoleglycerol phosphate) | C'-(3-Indolyl)-glycerol 3-phosphate + L-Serine => Glyceraldehyde 3-phosphate + H2O + L-Tryptophan | cytosol | 4.2.1.20 | WP_017573554.1 and WP_017573555.1 | -
Tryptophan synthase (indoleglycerol phosphate) | C'-(3-Indolyl)-glycerol 3-phosphate => Glyceraldehyde 3-phosphate + Indole | cytosol | 4.2.1.20 | WP_017573554.1 and WP_017573555.1 | -
Tryptophan synthase (indole) | Indole + L-Serine => H2O + L-Tryptophan | cytosol | 4.2.1.20 | WP_017573554.1 and WP_017573555.1 | -
Phenylalanine transaminase | 2-Oxoglutarate + L-Phenylalanine <=> L-Glutamate + Phenylpyruvate | cytosol | 2.6.1.9 | WP_017568826.1 or WP_017569580.1 or WP_040685112.1 or WP_083922165.1 | -
Tyrosine transaminase | 2-Oxoglutarate + L-Tyrosine <=> 3-(4-Hydroxyphenyl)pyruvate + L-Glutamate | cytosol | 2.6.1.1, 2.6.1.5, 2.6.1.57 | WP_017569580.1 or WP_040685112.1 or WP_083922165.1 | -
Chorismate mutase | Chorismate => Prephenate | cytosol | 5.4.99.5 | WP_017573841.1 or WP_026122855.1 | -
Prephenate dehydrogenase | NAD+ + Prephenate => 3-(4-Hydroxyphenyl)pyruvate + CO2 + NADH | cytosol | 1.3.1.12 | WP_017572757.1 | -
Prephenate dehydratase | H+ + Prephenate => CO2 + H2O + Phenylpyruvate | cytosol | 4.2.1.91 | WP_017573231.1 | -

Subsystem: Tyrosine, Tryptophan, and Phenylalanine Metabolism